Streptococcus pneumoniae Taiwan19F-14: enzymatic reactions outside pathways, EC 6.5

Source: SPNE487213Cyc

Reactions:
- (deoxynucleotides)(m) + DNAn + NAD+ <=> (deoxynucleotides)(m) + β-nicotinamide D-ribonucleotide + AMP (EC 6.5.1.2; DNA-LIGASE-NAD+-RXN)
   enzyme: NAD-dependent DNA ligase LigA, encoded by ligA (SPT_1163); located in cytoplasm
